AGORA2 Enterococcus faecium ERR2221317: genome-scale metabolic model of Enterococcus faecium ERR2221317 (version 2.01)
AGORA2 reconstructs the metabolism of human-associated microbes: drafts from KBase/ModelSEED refined with the DEMETER pipeline (Heinken et al. 2023, PMID 36658342).

The model has 1009 reactions, 915 metabolites and 685 genes. Metabolites by compartment: cytosol 786, extracellular space 129.

Subsystems (reactions, genes):
- Transport, extracellular: 141, 163
- Exchange/demand reaction: 140, 115
- Glycerophospholipid metabolism: 108, 24
- Fatty acid synthesis: 101, 6
- Cell wall biosynthesis: 56, 25
- Nucleotide interconversion: 53, 30
- Glycolysis/gluconeogenesis: 29, 42
- Pentose phosphate pathway: 25, 23
- Pyrimidine synthesis: 22, 17
- Ubiquinone and other terpenoid-quinone biosynthesis: 19, 1
- Pyruvate metabolism: 19, 21
- Peptide metabolism: 18, 3
- Aminosugar metabolism: 12, 14
- Methionine and cysteine metabolism: 12, 14
- Terpenoid backbone biosynthesis: 12, 5
- Arginine and proline metabolism: 11, 13
- Purine synthesis: 11, 12
- Fructose and mannose metabolism: 11, 13
- Galactose metabolism: 10, 16
- Pentose and glucuronate interconversions: 10, 11
- Phenylalanine metabolism: 10, 9
- Folate metabolism: 10, 7
- NAD metabolism: 10, 8
- Starch and sucrose metabolism: 9, 10
- Valine, leucine, and isoleucine metabolism: 8, 4
- CoA synthesis: 8, 8
- Glycine, serine, alanine, and threonine metabolism: 8, 8
- Citric acid cycle: 8, 6
- Purine catabolism: 7, 6
- Vitamin B12 metabolism: 6, 0
- Lysine metabolism: 6, 4
- Reactions with no subsystem: 6, 6
- Pyrimidine catabolism: 6, 5
- Plant polysaccharide degradation: 6, 1
- Squalene and cholesterol synthesis: 5, 5
- Propanoate metabolism: 4, 4
- Nucleotide salvage pathway: 4, 4
- Alanine and aspartate metabolism: 4, 5
- Glutathione metabolism: 4, 5
- Cholesterol metabolism: 4, 4
- Vitamin B2 metabolism: 4, 5
- Glutamate metabolism: 4, 4
- Thiamine metabolism: 4, 5
- Tyrosine metabolism: 4, 5
- Urea cycle: 3, 3
- Ascorbate and aldarate metabolism: 3, 3
- Glyoxylate and dicarboxylate metabolism: 3, 3
- Inositol phosphate metabolism: 3, 1
- ROS detoxification: 3, 4
- Benzoate degradation: 2, 2
- Butanoate metabolism: 2, 1
- Fatty acid oxidation: 2, 4
- Vitamin B6 metabolism: 2, 2
- Nucleotide sugar metabolism: 2, 3
- Others: 2, 5
- Phosphonate and phosphinate metabolism: 1, 1
- Beta-alanine metabolism: 1, 1
- Biotin metabolism: 1, 3
- Heme synthesis: 1, 1
- tRNA Charging: 1, 1
- Miscellaneous: 1, 0
- Biosynthesis of siderophore group nonribosomal peptides: 1, 3
- Aminophosphonate metabolism: 1, 1
- Oxidative phosphorylation: 1, 1
- Lipoate metabolism: 1, 1
- Lipopolysaccharide biosynthesis: 1, 1
- Sulfur metabolism: 1, 2
- Unassigned: 1, 3